One subsystem of EMBL GEMs Brucella melitensis bv 1 str 16M, a genome-scale metabolic model of Brucella melitensis bv 1 str 16M: 4 reactions and 1 gene.
The model file names no subsystems; reactions are grouped by the subsystem or pathway that their identifiers have in BiGG, VMH, KEGG or MetaCyc, so a group may be only a fragment of its pathway.

1. 3 Hydroxyacyl ACPCoA Transacylase
   (R)-3-Hydroxydodecanoyl-[acyl-carrier protein] + Coenzyme A <-> Acyl carrier protein + (R)-3-Hydroxydodecanoyl-CoA  (cytosol)

2. 3 Hydroxyacyl ACPCoA Transacylase
   (R)-3-Hydroxytetradecanoyl-[acyl-carrier protein] + Coenzyme A <-> Acyl carrier protein + (R)-3-hydroxytetradecanoyl-coa  (cytosol)

3. 3R  3 Hydroxyacyl CoANADP oxidoreductase, EC 1.1.1.36
   3-Oxotetradecanoyl-CoA + H+ + Nicotinamide adenine dinucleotide phosphate - reduced <-> Nicotinamide adenine dinucleotide phosphate + (R)-3-hydroxytetradecanoyl-coa  (cytosol)
   Genes: WP_004686923.1

4. R  Hydroxyacyl CoANADP oxidoreductase
   3-Oxododecanoyl-CoA + H+ + Nicotinamide adenine dinucleotide phosphate - reduced <-> Nicotinamide adenine dinucleotide phosphate + (R)-3-Hydroxydodecanoyl-CoA  (cytosol)
   Genes: WP_004686923.1

Subsystem: PHAs Metabolism